Organism: Chromohalobacter marismortui. Proteins placed by automatic annotation (unreviewed entries).

Sub-pathway: S-adenosyl-L-methionine from L-methionine
Step 1 of 1: methionine adenosyltransferase (EC 2.5.1.6). Genes: metK (C8E00_10421, A0A4R7NN51)
  L-methionine + ATP + H2O = S-adenosyl-L-methionine + phosphate + diphosphate [RHEA:21080]

Pathway: S-adenosyl-L-methionine biosynthesis (amino-acid biosynthesis) in Chromohalobacter marismortui.
